Organism: Rattus norvegicus (translated from human by orthology)

Regulation collected from pathway and interaction resources:
1. Apaf1 (Apoptotic protease-activating factor 1) activates [this gene product] [ACSN, AlzPathway, BioGRID, CA1, Cui2007, DIP, DOMINO, HINT, HPRD, InnateDB, IntAct, KEGG, KEGG-MEDICUS, Lit-BM-17, Macrophage, NetPath, SIGNOR, SPIKE, Wang; PMID 10329646, 12773388, 12792650, 15210107, 16977332, 19788417, 11227497, 14555243, 15024710, 21060833, 9390557, 10617566, 9651578, 9837928, 10376594, 10206961, 15262985, 15829969, 19337385, 19494828, 20462491, 20829884, 21827945, 25313070, 27697150, 28111022, 28143931, 28716524, 9922454, 9488720, 9539746, 16352606, 19118655, 11113115, 11242052, 19698783, 27476169, 10364241, 10393175, 10428850, 10722681, 10749135, 17145710]
2. Xiap (E3 ubiquitin-protein ligase XIAP) inhibits (majority of sources) or activates [this gene product] [CA1, Cui2007, DIP, HINT, HPRD, HuRI, InnateDB, IntAct, LMPID, Lit-BM-17, Macrophage, SIGNOR, SPIKE, Wang; PMID 10508158, 12620238, 11157976, 11230124, 11242052, 11390657, 11801603, 11927604, 12181739, 14512414, 15200957, 15280366, 15300255, 15507451, 15749826, 16701639, 17179183, 18022362, 25502805, 29997244, 31467278, 9545235, 16352606, 25416956, 16189514, 25241761, 27107012, 31515488, 32296183, 19153467, 14523016, 15069192, 16322207, 17291493, 19698783, 23074197, 12042762]
3. Akt1 (RAC-alpha serine/threonine-protein kinase) inhibits (majority of sources) or activates [this gene product] [ACSN, CA1, Cui2007, ELM, HPRD, Macrophage, NCI-PID, NetworKIN, PhosphoPoint, PhosphoSite, REACH, Reactome, SIGNOR, SPIKE, Sparser, Wang, iPTMnet, phosphoELM; PMID 10722653, 10949026, 11715018, 11756412, 11923280, 15169778, 15808505, 16697215, 17052453, 17680028, 18372248, 18570873, 18636226, 20138985, 20214616, 20398329, 20832730, 9812896, 15703181, 17570479, 11714830, 18840507, 10529400, 15004527, 19440551, 28177918, 16341064]
4. Mapk1 inhibits [this gene product] [ACSN, BEL-Large-Corpus, CancerCellMap, Cui2007, HPRD, HPRD-phos, InnateDB, NetPath, PhosphoNetworks, PhosphoPoint, PhosphoSite, SIGNOR, SPIKE, Wang, dbPTM, iPTMnet, phosphoELM; PMID 10601235, 11431469, 11940578, 12040186, 12697810, 12738796, 12792650, 15173823, 15187187, 15547943, 16039586, 16227978, 17052211, 17255949, 17466630, 18039929, 18775330, 19016842, 19081073, 19091303, 19541618, 19565474, 19586613, 20080742, 18669648, 16888006]
5. Mapk3 (Mitogen-activated protein kinase 3) inhibits [this gene product] [ACSN, CancerCellMap, HPRD, HPRD-phos, InnateDB, NetPath, PhosphoNetworks, PhosphoPoint, PhosphoSite, REACH, SIGNOR, iPTMnet, phosphoELM; PMID 10601235, 11431469, 11940578, 12040186, 12697810, 12738796, 12792650, 15173823, 15187187, 15547943, 16039586, 16227978, 17052211, 17255949, 17466630, 18039929, 18775330, 19016842, 19081073, 19091303, 19541618, 19565474, 19586613, 20080742, 18669648, 29416675]
6. Casp3 (Caspase-3) activates [this gene product] [BioGRID, ELM, HINT, HPRD, InnateDB, IntAct, KEGG, Lit-BM-17, SIGNOR, SPIKE, Wang; PMID 17437405, 8900201, 11242052, 12620238, 15507451, 15941357, 18723680, 1067155, 11230124, 12181739, 25241761, 14585074, 15657060]
7. Birc2 inhibits [this gene product] [HINT, HPRD, HuRI, InnateDB, IntAct, KEGG, Lit-BM-17, SPIKE, Wang; PMID 11084335, 16339151, 16701639, 19153467, 9545235, 25416956, 25241761, 31515488, 32296183, 15069192, 9990849, 16189514]
8. A0A8I5Y1A4 activates [this gene product] [ACSN, HPRD, KEGG, SIGNOR, SPIKE, Wang; PMID 10329646, 12773388, 12792650, 15210107, 16977332, 19788417, 12147322, 9390557, 16713569]
9. Cycs (Cytochrome c, somatic) activates [this gene product] [ACSN, HPRD, KEGG, SIGNOR, SPIKE, Wang; PMID 10329646, 12773388, 12792650, 15210107, 16977332, 19788417, 12147322, 9390557, 16713569]
10. Cycsl2 activates [this gene product] [ACSN, HPRD, KEGG, SIGNOR, SPIKE, Wang; PMID 10329646, 12773388, 12792650, 15210107, 16977332, 19788417, 12147322, 9390557, 16713569]
11. Cdk1 (Cyclin-dependent kinase 1) inhibits [this gene product] [ACSN, ELM, HPRD, PhosphoSite, REACH, SIGNOR, Sparser, iPTMnet, phosphoELM; PMID 12792650, 17466630, 19016842, 19081073, 19586613, 16287866, 29416675, 29844931]
12. Birc7 inhibits [this gene product] [Cui2007, HINT, HPRD, HuRI, IntAct, Lit-BM-17, SPIKE, Wang; PMID 11024045, 11084335, 11801603, 25416956, 31515488, 32296183, 17145710]
13. A6JJR8 acts on [this gene product] [ACSN, NetworKIN; PMID 12792650, 17466630, 19016842, 19081073, 19586613, 17570479]
14. Abl1 activates [this gene product] [HPRD, HPRD-phos, PhosphoPoint, PhosphoSite, REACH, RLIMS-P, SIGNOR, SPIKE, Sparser, iPTMnet, phosphoELM; PMID 15657060, 29066624, 22553782, 24974292, 28177918, 20841568]
15. Ccnb1 acts on [this gene product] [ACSN, REACH, RLIMS-P; PMID 12792650, 17466630, 19016842, 19081073, 19586613, 27580936]
16. Dyrk1a inhibits (majority of sources) or activates [this gene product] [ACSN, REACH, RLIMS-P, SIGNOR, Sparser, Wang, iPTMnet; PMID 12792650, 17466630, 19016842, 19081073, 19586613, 24922073]
17. A6K0W2 acts on [this gene product] [ACSN, DOMINO, HPRD, Macrophage, SPIKE; PMID 10329646, 12773388, 15210107, 10224040, 16189514]
18. Birc6 inhibits [this gene product] [ACSN, CA1, Cui2007, HINT, HPRD, InnateDB, SPIKE, Wang; PMID 15300255, 15507451, 36758105, 36758106]
19. F1LSX0 activates (majority of sources) or inhibits [this gene product] [Cui2007, HPRD, InnateDB, SPIKE, Wang; PMID 1067155, 8900201, 9651578, 16189514]
20. Gzmb (Granzyme B) activates (majority of sources) or inhibits [this gene product] [Cui2007, HPRD, InnateDB, SPIKE, Wang; PMID 1067155, 8900201, 9651578, 16189514]
21. Gzmbl1 activates (majority of sources) or inhibits [this gene product] [Cui2007, HPRD, InnateDB, SPIKE, Wang; PMID 1067155, 8900201, 9651578, 16189514]
22. A0A8I6GE99 inhibits [this gene product] [ACSN, Cui2007, Wang; PMID 10329646, 12773388, 15210107]
23. Bcl2l1 inhibits [this gene product] [HPRD, Lit-BM-17, SIGNOR, SPIKE; PMID 9539746, 25241761, 16189514]
24. Bcl2l1 (Bcl-2-like protein 1) inhibits [this gene product] [HPRD, Lit-BM-17, SIGNOR, SPIKE; PMID 9539746, 25241761, 16189514]
25. Ppp1ca (Serine/threonine-protein phosphatase PP1-alpha catalytic subunit) activates [this gene product] [ACSN, DEPOD, SIGNOR; PMID 12792650, 16888006, 22311969]
26. A0A8I5ZPN3 inhibits [this gene product] [HPRD, HPRD-phos, PhosphoPoint, PhosphoSite, SIGNOR, iPTMnet, phosphoELM; PMID 12792650, 18669648]
27. A0A8I6GFV1 activates [this gene product] [SIGNOR, SPIKE; PMID 12097332, 15725726]
28. Map2k1 inhibits [this gene product] [HPRD, HPRD-phos, PhosphoPoint, PhosphoSite, SIGNOR, iPTMnet, phosphoELM; PMID 12792650, 18669648]
29. Prkaca inhibits [this gene product] [HPRD, PhosphoSite, SIGNOR, iPTMnet, phosphoELM; PMID 15703181, 29352269]
30. A0A8I5ZWH2 inhibits [this gene product] [SIGNOR; PMID 12522243]
31. Akt3 inhibits [this gene product] [ACSN, Cui2007, KEGG, Reactome, SIGNOR, iPTMnet; PMID 9812896]
32. Anp32a activates [this gene product] [SIGNOR; PMID 12522243]
33. Capn2 (Calpain-2 catalytic subunit) acts on [this gene product] [ACSN, HPRD, HPRD-phos; PMID 10671558]
34. Casp7 activates [this gene product] [Cui2007, InnateDB, Wang; PMID 16352606]
35. Diablo activates [this gene product] [HPRD, Wang; PMID 11242052]
36. Diablol1 activates [this gene product] [HPRD, Wang; PMID 11242052]
37. Gsn inhibits [this gene product] [CA1, Cui2007, Wang; PMID 10660524]
38. Hectd3 inhibits [this gene product] [SIGNOR; PMID 28716524]
39. Lyn (Tyrosine-protein kinase Lyn) acts on [this gene product] [HPRD, PhosphoPoint; PMID 12586738]
40. Naip5 inhibits [this gene product] [CA1, Cui2007, HPRD, SIGNOR, Wang; PMID 15280366]
41. Naip6 inhibits [this gene product] [CA1, Cui2007, HPRD, SIGNOR, Wang; PMID 15280366]
42. Nlrp1a activates [this gene product] [BioGRID, Cui2007, HPRD, Wang; PMID 11076957]
43. Nlrp1b activates [this gene product] [BioGRID, Cui2007, HPRD, Wang; PMID 11076957]
44. Prkcz (Protein kinase C zeta type) inhibits [this gene product] [ACSN, HPRD, HPRD-phos, InnateDB, PhosphoPoint, PhosphoSite, SIGNOR, iPTMnet, phosphoELM; PMID 16287866]
45. Ptma (Prothymosin alpha) inhibits [this gene product] [SIGNOR; PMID 12522243]
46. Rara activates [this gene product] [SPIKE; PMID 16166294]
47. Src (Proto-oncogene tyrosine-protein kinase Src) activates [this gene product] [PhosphoSite, REACH, RLIMS-P, SIGNOR, Sparser; PMID 29844931]
48. Signalling regulators without a cited paper, each activates [this gene product]: A0A8I6A3Z6 [Cui2007, Wang]; Eef1a1, Eef1a1l1, Eef1a1l2 [Wang]
49. Signalling regulators without a cited paper, each inhibits [this gene product]: A6JWK6, Akp3, Alpg, Alpp, Bad, Capn1 [Cui2007, Wang]; Abcf2 [KEGG-MEDICUS]; Hax1 [Wang]
50. Signalling regulators without a cited paper, each acts on [this gene product]: Pdk1 [HPRD, PhosphoSite, phosphoELM]; Prkg2 [iPTMnet]
51. Foxp3 induces transcription of [this gene product] [ExTRI, HTRIdb, NTNU.Curated; PMID 23201402, 20554955]
52. A6JNT8 regulates transcription of [this gene product] [PAZAR; PMID 19505939]
53. Fos (Protein c-Fos) induces transcription of [this gene product] [TRRUST, DoRothEA confidence D; PMID 20188076]
54. Myc (Myc proto-oncogene protein) induces transcription of [this gene product] [DoRothEA-A, HTRI, HTRIdb, RegNetwork, TRED, DoRothEA confidence A; PMID 12695333]
55. Nfkb1 induces transcription of [this gene product] [TRRUST, DoRothEA confidence D; PMID 20056115]
56. Rara induces transcription of [this gene product] [DoRothEA-A, ExTRI, PAZAR, TFe, DoRothEA confidence A; PMID 16166294]
57. Rela induces transcription of [this gene product] [TRRUST, DoRothEA confidence D; PMID 20056115]
58. Binding partners, no direction known: [this gene product] [HINT, HPRD, IntAct, Lit-BM-17; PMID 11734640, 15941357, 25313070, 27697150, 28111022, 28143931, 12620238, 9651578]; Dcc [HINT, HPRD; PMID 16537496, 19721007, 11248093]; Ilk [HPRD, InnateDB; PMID 16936772]

Target: A0A0G2JTH3
Identifier: A0A0G2JTH3